One subsystem of 9627 (GEMsforTrophicLevels), a genome-scale metabolic model of Vulpes vulpes: 68 reactions and 55 genes.

reaction | equation | compartment | EC | gene rule | PMID
HMR_0457 | ATP + glycerate => 3-phospho-D-glycerate + ADP + H+ | cytosol | 2.7.1.31 | GLYCTK | 16753811, 216417, 2537226, 6252205
HMR_3839 | 3-phospho-D-glycerate + NAD+ <=> 3-phosphonooxypyruvate + H+ + NADH | cytosol | 1.1.1.95 | UBAC2 | 14645240
HMR_3841 | 3-phosphonooxypyruvate + glutamate <=> 3-phosphoserine + AKG | cytosol | 2.6.1.52 | LOC112922084 or ENSVVUG00000019578 | 12633500, 6089514
HMR_3843 | 3-phosphoserine + H2O => Pi + serine | cytosol | 3.1.3.3 | PSPH or LOC112932881 | 4307821
HMR_3845 | serine + THF <=> 5,10-methylene-THF + glycine + H2O | cytosol | 2.1.2.1 | SHMT1 | 10762066, 6821365, 8505317
HMR_3901 | glycine + SAM => H+ + SAH + sarcosine | cytosol | 2.1.1.20 | GNMT | 9597750
N, N-Dimethylglycine:Electron-Transfer Flavoprotein Oxidoreductase (Demethylating) | formaldehyde + H+ + NADPH + sarcosine <=> dimethylglycine + H2O + NADP+ | cytosol | 1.5.8.4 | PDPR or DMGDH | -
HMR_4582 | arginine + glycine <=> guanidinoacetate + ornithine | cytosol | 2.1.4.1 | GATM | 15465786, 9148748
Formation of Hexanoyl-Glycine | glycine + hexanoyl-CoA => CoA + H+ + Hexanoyl-Glycine | cytosol | 2.3.1.13 | GLYAT | 500826, 8283379, 22133302, 8725270
Formation of Suberyl-Glycine | glycine + Suberyl Coenzyme A => CoA + H+ + Suberyl-Glycine | cytosol | 2.3.1.13 | GLYAT | 2775902, 947635
L-allo-threonine acetaldehyde-lyase (glycine-forming) | L-Allothreonine <=> acetaldehyde + glycine | cytosol | 4.1.2.48, 4.1.2.49 | - | -
HMR_3883 | serine => H+ + NH3 + pyruvate | cytosol | 4.3.1.17, 4.3.1.19 | SDSL or SDS or SRR | 4433562
HMR_4198 | pyruvate + serine => alanine + hydroxypyruvate | cytosol | 2.6.1.51 | AGXT | 10347152, 6469715
HMR_4199 | H2O + N-acetyl-L-alanine <=> acetate + alanine | cytosol | 3.5.1.14 | ACY1 | 9518469
HMR_4937 | alanine + GSH <=> cys-gly + gamma-L-glutamyl-L-alanine | cytosol | 2.3.2.2 | GGT7 or GGT1 or GGT5 or GGT6 | 7892271
HMR_4466 | hydroxypyruvate => 2-hydroxy-3-oxopropanoate | cytosol | 5.3.1.22 | HYI | -
HMR_4200 | serine => dehydroalanine + H2O | cytosol | 4.3.1.17, 4.3.1.19 | SDSL or SDS or SRR | 4433562
HMR_3974 | dehydroalanine + H2O => H+ + NH3 + pyruvate | cytosol | 4.3.1.17, 4.3.1.19 | SDSL or SDS or SRR | 15618015, 4156834
HMR_0460 | ATP + glycerate => 3-phospho-D-glycerate + ADP + H+ | mitochondria | 2.7.1.31 | GLYCTK | 16753811, 216417, 2537226, 6252205
HMR_3750 | CoA + H+ + isobutyrylglycine <=> glycine + isobutyryl-CoA | mitochondria | 2.3.1.13 | GLYAT | 3707752
HMR_3771 | CoA + H+ + isovalerylglycine <=> glycine + isovaleryl-CoA | mitochondria | 2.3.1.13 | GLYAT | 3707752
HMR_3772 | 3-methylcrotonoylglycine + CoA + H+ <=> 3-methylcrotonyl-CoA + glycine | mitochondria | 2.3.1.13 | GLYAT | 657530, 11406611
HMR_3770 | 3-methylcrotonyl-CoA + FADH2 <=> FAD + isovaleryl-CoA | mitochondria | 1.3.8.5 | ACADSB | -
HMR_3782 | 2-methylbutyryl-CoA + glycine <=> 2-methylbutyrylglycine + CoA + H+ | mitochondria | 2.3.1.13 | GLYAT | 3707752
HMR_3847 | CoA + L-2-amino-3-oxobutanoic acid <=> acetyl-CoA + glycine | mitochondria | 2.3.1.29 | GCAT | -
HMR_3794 | CoA + H+ + N-acetyl-L-alanine <=> acetyl-CoA + alanine | mitochondria | 2.3.1.1 | NAGS | 12594532, 12459178
Acetylation of Glycine | acetyl-CoA + glycine => CoA + H+ + Acetyl-Glycine | mitochondria | - | - | 24816252
Acetylation of Threonine | acetyl-CoA + threonine => CoA + H+ + Acetyl-Threonine | mitochondria | - | - | 24816252
Acetylation of Homoserine | acetyl-CoA + homoserine => CoA + H+ + Acetylhomoserine | mitochondria | - | - | 24816252
HMR_4788 | alanine + glyoxalate => glycine + pyruvate | mitochondria | 2.6.1.44 | AGXT2 or AGXT | -
HMR_3939 | 2-amino-3-oxoadipate + CoA <=> glycine + succinyl-CoA | mitochondria | 2.3.1.37 | CPNE7 or ALAS2 or ALAS1 | 7592562
HMR_4742 | glycine + H+ + succinyl-CoA => 5-aminolevulinate + CO2 + CoA | mitochondria | 2.3.1.37 | CPNE7 or ALAS2 or ALAS1 | 7592562
HMR_4792 | 5,10-methylene-THF + glycine + H2O <=> serine + THF | mitochondria | 2.1.2.1 | SHMT2 | 10762066, 6821365, 8505317
HMR_8434 | S-aminomethyldihydrolipoamide + THF => 5,10-methylene-THF + dihydrolipoamide + H+ + NH3 | mitochondria | 1.8.1.4, 2.1.2.10 | (ENSVVUG00000024082 or AMT) and GLDC and DLD and GCSH | -
HMR_6409 | H+ + lipoamide + NADH <=> dihydrolipoamide + NAD+ | mitochondria | 1.8.1.4, 2.1.2.10 | (ENSVVUG00000024082 or AMT) and GLDC and DLD and GCSH | 2643922
HMR_8436 | S-aminomethyldihydrolipoylprotein + THF => 5,10-methylene-THF + dihydrolipoylprotein + H+ + NH3 | mitochondria | 1.8.1.4, 2.1.2.10 | (ENSVVUG00000024082 or AMT) and GLDC and DLD and GCSH | -
HMR_8437 | H+ + lipoylprotein + NADH <=> dihydrolipoylprotein + NAD+ | mitochondria | 1.8.1.4, 2.1.2.10 | (ENSVVUG00000024082 or AMT) and GLDC and DLD and GCSH | -
HMR_8433 | glycine + H+ + lipoamide => CO2 + S-aminomethyldihydrolipoamide | mitochondria | 1.8.1.4, 2.1.2.10 | (ENSVVUG00000024082 or AMT) and GLDC and DLD and GCSH | -
HMR_8435 | glycine + H+ + lipoylprotein => CO2 + S-aminomethyldihydrolipoylprotein | mitochondria | 1.4.4.2 | (ENSVVUG00000024082 or AMT) and GLDC and DLD and GCSH | -
Formation of Propionyl-Glycine | glycine + propanoyl-CoA <=> CoA + H+ + Propionyl-Glycine | mitochondria | 2.3.1.13 | GLYAT | -
Formation of Tiglylglycine | glycine + tiglyl-CoA <=> CoA + H+ + Tiglyl Glycine | mitochondria | 2.3.1.13 | GLYAT | -
HMR_3752 | FADH2 + methacrylyl-CoA <=> FAD + isobutyryl-CoA | mitochondria | 1.3.8.5 | ACADSB | -
HMR_3784 | 2-methylbutyryl-CoA + FAD <=> FADH2 + tiglyl-CoA | mitochondria | 1.3.8.5 | ACADSB | -
HMR_3849 | H2O + O2 + sarcosine => formaldehyde + glycine + H2O2 | peroxisome | 1.5.3.1, 1.5.99.1 | PIPOX or SARDH | -
HMR_4789 | glycine + H2O + O2 => glyoxalate + H+ + H2O2 + NH3 | peroxisome | 1.4.3.3 | DAO | -
HMR_4791 | alanine + glyoxalate => glycine + pyruvate | peroxisome | 2.6.1.44 | AGXT | -
HMR_4467 | pyruvate + serine => alanine + hydroxypyruvate | peroxisome | 2.6.1.51 | AGXT | -
HMR_3852 | aminoacetone + H2O + O2 => H+ + H2O2 + methylglyoxal + NH3 | cytosol | 1.4.3.21 | LOC112910792 or ENSVVUG00000023935 | -
HMR_3856 | H+ + methylglyoxal + NADH => D-lactaldehyde + NAD+ | cytosol | 1.1.1.79, 1.1.1.81 | GRHPR | -
HMR_3860 | H+ + L-2-amino-3-oxobutanoic acid => aminoacetone + CO2 | mitochondria | - | - | -
HMR_4584 | ATP + creatine <=> ADP + creatine-phosphate + H+ | cytosol | 2.7.3.2 | CKB or CKM or LOC112920005 or ENSVVUG00000013968 or CKMT2 | -
HMR_4696 | choline + NAD+ => betaine_aldehyde + H+ + NADH | cytosol | 1.1.99.1 | CHDH | -
HMR_4697 | betaine_aldehyde + H2O + NAD+ => betaine + 2 H+ + NADH | cytosol | 1.2.1.8 | ALDH7A1 | 10505788, 7646513
HMR_4699 | betaine + homocysteine => dimethylglycine + methionine | cytosol | 2.1.1.5 | BHMT2 or BHMT | -
HMR_4698 | betaine_aldehyde + H2O + NADP+ => betaine + 2 H+ + NADPH | cytosol | 1.2.1.8 | ALDH7A1 | 10505788, 7646513
HMR_8439 | dimethylglycine + FAD + H2O => FADH2 + formaldehyde + sarcosine | mitochondria | 1.5.8.4 | DMGDH | -
HMR_8441 | choline + FAD => betaine_aldehyde + FADH2 | mitochondria | 1.1.99.1 | CHDH | -
HMR_8440 | betaine_aldehyde + H2O + NAD+ => betaine + 2 H+ + NADH | mitochondria | 1.2.1.8 | ALDH7A1 | -
HMR_9718 | ATP + homoserine => ADP + H+ + O-phospho-L-homoserine | cytosol | 2.7.1.39 | - | -
HMR_9486 | H2O + O-phospho-L-homoserine => Pi + threonine | cytosol | 4.2.3.1 | THNSL1 | -
HMR_4284 | threonine => acetaldehyde + glycine | cytosol | - | - | -
HMR_4348 | threonine => 2-oxobutyrate + H+ + NH3 | cytosol | 4.3.1.19 | SDSL or SDS | -
HMR_8442 | 2-oxobutyrate + CoA + NAD+ => CO2 + NADH + propanoyl-CoA | cytosol | 1.2.7.2 | - | -
L-threonine:NAD+ oxidoreductase | NAD+ + threonine <=> H+ + NADH + L-2-amino-3-oxobutanoic acid | cytosol | 1.1.1.103 | - | -
HMR_5392 | 6 ATP + 6 glutamate + THF => 6 ADP + 6 H+ + 6 Pi + THF-hexaglutamate | cytosol | 6.3.2.17 | FPGS | 16859665, 2645826, 2695555, 7027025, 7142207
HMR_5393 | 6 H2O + THF-hexaglutamate => 6 glutamate + THF | cytosol | 3.4.19.9 | GGH | 12909365, 16859665
HMR_7702 | glyoxalate + H+ + NADPH <=> glycolate + NADP+ | cytosol | 1.1.1.79, 1.1.1.81 | GRHPR | -
HMR_7703 | glycolate + O2 => glyoxalate + H2O2 | cytosol | 1.1.3.15 | HAO2 or HAO1 | -

Genes: GLYCTK, GLYAT, ACADSB, NAGS, UBAC2, LOC112922084, ENSVVUG00000019578, PSPH, LOC112932881, SHMT1, GCAT, PIPOX, SARDH, LOC112910792, ENSVVUG00000023935, GRHPR, SDSL, SDS, SRR, GNMT, CPNE7, ALAS2, ALAS1, AGXT, ACY1, HYI, GATM, CKB, CKM, LOC112920005, ENSVVUG00000013968, CKMT2, CHDH, ALDH7A1, BHMT2, BHMT, PDPR, DMGDH, AGXT2, DAO, SHMT2, GGT7, GGT1, GGT5, GGT6, FPGS, GGH, ENSVVUG00000024082, AMT, GLDC, DLD, GCSH, HAO2, HAO1, THNSL1

Subsystem: Glycine, serine and threonine metabolism